Lipoprotein biosynthesis (diacylglyceryl transfer) in Sandaracinobacteroides saxicola

Class: Protein modification. Proteins placed by automatic annotation (unreviewed entries).

Member: phosphatidylglycerol--prolipoprotein diacylglyceryl transferase (EC 2.5.1.145). Genes: lgt (H3309_14445, A0A7G5IGM5)
  L-cysteinyl-[prolipoprotein] + a 1,2-diacyl-sn-glycero-3-phospho-(1'-sn-glycerol) = an S-1,2-diacyl-sn-glyceryl-L-cysteinyl-[prolipoprotein] + sn-glycerol 1-phosphate + H(+) [RHEA:56712]
